A KEGG organism pathway
Organism: Yimella sp. cx-51 (Prokaryotes > Bacteria > Actinomycetota > Yimella)
Projected from a reference pathway through KEGG orthologs, so not all of it need apply to this organism.

## Reaction sequence 1 (genes listed for only part of it)
(1) D-Glucose 1-phosphate => UDP-glucose. UTP + D-Glucose 1-phosphate <=> Diphosphate + UDP-glucose (R00289, EC 2.7.7.9). Catalysed by UTP--glucose-1-phosphate uridylyltransferase: galU (J5M86_03015).
(2) UDP-glucose => Amylose. UDP-glucose + Amylose <=> UDP + Amylose (R00292, EC 2.4.1.11). Catalysed by glycogen synthase: J5M86_03775.
(3) From the substrate of step 1: D-Glucose 1-phosphate => ADP-glucose. ATP + D-Glucose 1-phosphate <=> Diphosphate + ADP-glucose (R00948, EC 2.7.7.27). Catalysed by glucose-1-phosphate adenylyltransferase: glgC (J5M86_07170).
(4) ADP-glucose => Amylose. Reaction R02421. No gene is listed for this step.
(5) Amylose <=> Starch (R02110, EC 2.4.1.18). Catalysed by 1,4-alpha-glucan branching enzyme: J5M86_01640, glgB (J5M86_10320).

## Reaction sequence 2 (genes listed for only part of it)
(1) D-Glucose 1-phosphate => ADP-glucose. Reaction R00948 (glgC), as in step 3 of reaction sequence 1.
(2) ADP-glucose => Amylose. Reaction R02421. No gene is listed for this step.
(3) Amylose => Starch. Reaction R02110 (J5M86_01640, glgB), as in step 5 of reaction sequence 1.
(4) Starch => Maltodextrin. Starch + n H2O <=> (n+1) Maltodextrin (R11261, EC 3.2.1.68). Catalysed by isoamylase: glgX (J5M86_08470), glgX (J5M86_10290).
(5) Maltodextrin <=> 1-alpha-D-[(1->4)-alpha-D-Glucosyl](n-1)-alpha-D-glucopyranoside (R01824, EC 5.4.99.15). Catalysed by (1->4)-alpha-D-glucan 1-alpha-D-glucosylmutase: treY (J5M86_12620).
(6) 1-alpha-D-[(1->4)-alpha-D-Glucosyl](n-1)-alpha-D-glucopyranoside => alpha,alpha-Trehalose. 1-alpha-D-[(1->4)-alpha-D-Glucosyl](n-1)-alpha-D-glucopyranoside + H2O <=> alpha,alpha-Trehalose + Maltodextrin (R11256, EC 3.2.1.141). Catalysed by maltooligosyltrehalose trehalohydrolase: treZ (J5M86_12625).

## Reaction sequence 3
(1) Starch => D-Glucose 1-phosphate. Starch + Orthophosphate <=> Amylose + D-Glucose 1-phosphate (R02111, EC 2.4.1.1). Catalysed by glycogen phosphorylase: J5M86_10305; 4-alpha-glucanotransferase: malQ (J5M86_09935).
(2) D-Glucose 1-phosphate <=> D-Glucose 6-phosphate (R08639, EC 5.4.2.2). Catalysed by phosphoglucomutase: J5M86_10340.

## Further reactions
- D-Glucose => D-Glucose 6-phosphate. ATP + D-Glucose <=> ADP + D-Glucose 6-phosphate (R00299, EC 2.7.1.2). Catalysed by glucokinase: J5M86_08865, J5M86_08870.
- D-Glucose 6-phosphate <=> D-Fructose 6-phosphate (R00771, EC 5.3.1.9). Catalysed by glucose-6-phosphate isomerase: J5M86_07025; glucose/mannose-6-phosphate isomerase: J5M86_04370.
- D-Glucose 1-phosphate + ADP-glucose => alpha-Maltose 1-phosphate. ADP-glucose + D-Glucose 1-phosphate <=> ADP + alpha-Maltose 1-phosphate (R11530, EC 2.4.1.342). Catalysed by alpha-maltose-1-phosphate synthase: glgA (J5M86_07175).
- alpha-Maltose 1-phosphate => Amylose. alpha-Maltose 1-phosphate + Amylose(n) <=> Orthophosphate + Amylose(n+2) (R09994, EC 2.4.99.16). Catalysed by starch synthase (maltosyl-transferring): J5M86_10310.
- Cellobiose => D-Glucose. Cellobiose + H2O <=> 2 D-Glucose (R00306, EC 3.2.1.21). Catalysed by beta-glucosidase: J5M86_12130.
- Cellodextrin => Cellobiose + D-Glucose. Cellodextrin + (n-2) H2O <=> (n-2) D-Glucose + Cellobiose (R02887, EC 3.2.1.21). Catalysed by beta-glucosidase: J5M86_12130.
- Starch <=> Dextrin + Maltose (R02112, EC 3.2.1.1). Catalysed by maltose alpha-D-glucosyltransferase / alpha-amylase: treS (J5M86_10315).
- Maltose => D-Glucose. Maltose + H2O <=> 2 D-Glucose (R00028, EC 3.2.1.20). Catalysed by alpha-glucosidase: J5M86_09950.
- Maltose <=> alpha,alpha-Trehalose (R01557, EC 5.4.99.16). Catalysed by maltose alpha-D-glucosyltransferase / alpha-amylase: treS.
- Maltose => D-Glucose + Amylose. Amylose + n D-Glucose <=> n Maltose (R05196, EC 2.4.1.25). Catalysed by 4-alpha-glucanotransferase: malQ.
- Maltodextrin => Maltose. Maltodextrin + H2O <=> Maltose (R11262, EC 3.2.1.1). Catalysed by maltose alpha-D-glucosyltransferase / alpha-amylase: treS.
- Sucrose => D-Glucose + D-Fructose. Sucrose + H2O <=> D-Fructose + D-Glucose (R00801, EC 3.2.1.20). Catalysed by alpha-glucosidase: J5M86_09950.
- D-Fructose => D-Fructose 6-phosphate. ATP + D-Fructose <=> ADP + D-Fructose 6-phosphate (R00760, EC 2.7.1.4). Catalysed by fructokinase: J5M86_11440.
- Sucrose => D-Fructose + Amylose. Sucrose + Amylose <=> D-Fructose + Amylose (R01823, EC 2.4.1.4). Catalysed by amylosucrase: J5M86_11900.
- beta-D-Glucoside => D-Glucose. beta-D-Glucoside + H2O <=> D-Glucose + ROH (R03527, EC 3.2.1.21). Catalysed by beta-glucosidase: J5M86_12130.

The pathway described above: Starch and sucrose metabolism - Yimella sp. cx-51
KEGG pathway yim00500
Class: Metabolism > Carbohydrate metabolism

## Modules complete in this genome
- Glycogen biosynthesis, glucose-1P => glycogen/starch (M00854)
